Organism: Galactobacter caseinivorans. Proteins placed by automatic annotation (unreviewed entries).

Sub-pathway: L-homoserine from L-aspartate
Step 1 of 3: aspartate kinase (EC 2.7.2.4). Genes: DWQ67_11110 (A0A496PHN7)
  L-aspartate + ATP = 4-phospho-L-aspartate + ADP [RHEA:23776]
Step 2 of 3: aspartate-semialdehyde dehydrogenase (EC 1.2.1.11). Genes: asd (DWQ67_00895, A0A496PLN9)
  L-aspartate 4-semialdehyde + phosphate + NADP(+) = 4-phospho-L-aspartate + NADPH + H(+) [RHEA:24284]
Step 3 of 3: homoserine dehydrogenase (EC 1.1.1.3). Genes: DWQ67_03175 (A0A496PMT4)
  L-homoserine + NAD(+) = L-aspartate 4-semialdehyde + NADH + H(+) [RHEA:15757]
  L-homoserine + NADP(+) = L-aspartate 4-semialdehyde + NADPH + H(+) [RHEA:15761]

Sub-pathway: O-acetyl-L-homoserine from L-homoserine
Step 1 of 1: homoserine O-acetyltransferase (EC 2.3.1.31). Genes: metXA (DWQ67_06285, A0A496PK86)
  L-homoserine + acetyl-CoA = O-acetyl-L-homoserine + CoA [RHEA:13701]

Not placed at a step:
Other members. Genes: DWQ67_13225 (A0A496PG78)

Pathway: L-methionine biosynthesis via de novo pathway (amino-acid biosynthesis) in Galactobacter caseinivorans.
